Reactions with no subsystem in Loktanella pyoseonensis DSM 21424
Subsystem of EMBL GEMs Loktanella pyoseonensis DSM 21424, a genome-scale metabolic model of Loktanella pyoseonensis DSM 21424. It holds 18 reactions and 11 genes.

- Arsenate + Reduced thioredoxin -> Arsenite + H2O + Oxidized thioredoxin in the cytosol. Arsenate reductase (thioredoxin) (EC 1.20.4.4), encoded by WP_090110071.1.
- (S)-3-Hydroxydodecanoyl-CoA <-> H2O + Trans Dodec 2 enoyl CoA in the cytosol. 3 hydroxyacyl CoA dehydratase  3 hydroxydodecanoyl CoA, encoded by WP_090109221.1.
- Glutaredoxin (oxidized) + 2 Reduced glutathione -> Glutaredoxin (reduced) + Oxidized glutathione in the cytosol. Glutaredoxin reductase (EC 1.8.4.2), encoded by WP_090111844.1.
- 2 Reduced glutathione + S-Sulfo-L-cysteine <-> L-Cysteine + Oxidized glutathione + H+ + Sulfite in the cytosol. SCYSSL, no gene assigned.
- 0.000215957 10-Formyltetrahydrofolate + 0.497466 L-Alanine + 0.000215957 S-Adenosyl-L-methionine + 0.286451 L-Arginine + 0.233442 L-Asparagine + 0.233442 L-Aspartate + 52.4155 ATP + 0.00504062 Calcium + 0.00504062 Chloride + 0.000557809 CoA + 9.68419e-05 Co2+ + 0.129292 CTP + 0.000686609 Cu2+ + 0.0886878 L-Cysteine + 0.0253397 DATP + 0.0261638 DCTP + 0.0261638 DGTP + 0.0253397 DTTP + 0.000215957 FAD + 0.00650293 Fe2+ + 0.00756142 Fe3+ + 0.254849 L-Glutamine + 0.254849 L-Glutamate + 0.59329 Glycine + 0.208303 GTP + 47.0666 H2O + 0.0917461 L-Histidine + 0.281354 L-Isoleucine + 0.189029 Potassium + 0.436303 L-Leucine + 0.332324 L-Lysine + 0.148832 L-Methionine + 0.00840103 Magnesium + 0.000215957 5,10-Methylenetetrahydrofolate + 0.000669178 Mn2+ + 9.68419e-05 Menaquinol 8 + 0.00177318 NAD+ + 0.000432883 NADP+ + 0.179414 L-Phenylalanine + 0.214074 L-Proline + 0.000215957 Pyridoxal 5'-phosphate + 0.000215957 Riboflavin + 0.208977 L-Serine + 0.004201 Sulfate + 0.000215957 5,6,7,8-Tetrahydrofolate + 0.000215957 Thiamine diphosphate + 0.245675 L-Threonine + 0.0550478 L-Tryptophan + 0.133541 L-Tyrosine + 0.0968419 Undecaprenyl-diphospho-N-acetylmuramoyl-(N-acetylglucosamine)-L-ala-D-glu-meso-2,6-diaminopimeloyl-D-ala-D-ala + 0.139553 UTP + 0.409798 L-Valine + 0.000330231 Zinc -> 52.2462 ADP + 52.2462 H+ + 52.242 Phosphate + 0.749462 Diphosphate in the cytosol. Biomass reaction, no gene assigned.
- Acetoacetyl-CoA + H+ + NADH <-> NAD+ + S 3 Hydroxybutyryl CoA in the cytosol. 3 hydroxyacyl CoA dehydrogenase  acetoacetyl CoA, encoded by WP_090113802.1.
- S 3 Hydroxybutyryl CoA <-> Crotonoyl-CoA + H2O in the cytosol. 3 hydroxyacyl CoA dehydratase  3 hydroxybutanoyl CoA, encoded by WP_090109221.1.
- Acetoacetyl-CoA + Acetyl-CoA + H2O -> CoA + H+ + Hydroxymethylglutaryl CoA in the cytosol. Hydroxymethylglutaryl CoA synthase (ir) (EC 2.3.3.10), no gene assigned.
- 5-Formamido-1-(5-phospho-D-ribosyl)imidazole-4-carboxamide -> H2O + IMP in the cytosol. IMP cyclohydrolase (EC 3.5.4.10), encoded by WP_090111637.1.
- (S)-2-Acetolactate + H+ + NADPH -> (R)-2,3-Dihydroxy-3-methylbutanoate + NADP+ in the cytosol. Acetohydroxy acid isomeroreductase (EC 1.1.1.86), encoded by WP_090111137.1.
- Nicotinate D-ribonucleotide + Diphosphate <-> H+ + Nicotinate + 5-Phospho-alpha-D-ribose 1-diphosphate in the cytosol. Nicotinate phosphoribosyltransferase, no gene assigned.
- 3-Phospho-D-glyceroyl phosphate + ADP <-> 3-Phospho-D-glycerate + ATP in the cytosol. Phosphoglycerate kinase, encoded by WP_090109996.1.
- 3-Phospho-D-glycerate <-> D-Glycerate 2-phosphate in the cytosol. Phosphoglycerate mutase (EC 5.4.2.12), encoded by WP_090111802.1.
- L-Glutamate + N-Succinyl-2-L-amino-6-oxoheptanedioate -> 2-Oxoglutarate + N-Succinyl-LL-2,6-diaminoheptanedioate in the cytosol. Succinyldiaminopimelate transaminase (EC 2.6.1.17), encoded by WP_090112969.1.
- D-Fructose -> D-Glucose in the cytosol. Xylose isomerase (EC 5.3.1.5), encoded by WP_090113477.1.
- H2O + L Cystathionine -> 2-Oxobutanoate + L-Cysteine + Ammonium in the cytosol. Cystathionine g lyase, encoded by WP_090113558.1.
- H2O + L Cystathionine -> L-Homocysteine + Ammonium + Pyruvate in the cytosol. Cystathionine b lyase, encoded by WP_090113558.1.
- L-Homocysteine + L-Serine -> H2O + L Cystathionine in the cytosol. Cystathionine b synthase, no gene assigned.

Genes: WP_090110071.1, WP_090113558.1, WP_090109221.1, WP_090111844.1, WP_090113802.1, WP_090111637.1, WP_090111137.1, WP_090109996.1, WP_090111802.1, WP_090112969.1, WP_090113477.1